Organism: Allobosea psychrotolerans. Proteins placed by automatic annotation (unreviewed entries).

Sub-pathway: L-kynurenine from L-tryptophan
Step 1 of 2: tryptophan 2,3-dioxygenase (EC 1.13.11.11). Genes: kynA (CYD53_13026, A0A2S4LTH1)
  L-tryptophan + O2 = N-formyl-L-kynurenine [RHEA:24536]

Pathway: L-tryptophan degradation via kynurenine pathway (amino-acid degradation) in Allobosea psychrotolerans.
